Glycine biosynthesis in Natronorubrum halalkaliphilum

Class: Amino-acid biosynthesis. Proteins placed by automatic annotation (unreviewed entries).

Sub-pathway: glycine from L-serine
Step 1 of 1: glycine hydroxymethyltransferase (EC 2.1.2.1). Genes: glyA (GS429_19805, A0A6B0VUK4)
  (6R)-5,10-methylene-5,6,7,8-tetrahydrofolate + glycine + H2O = (6S)-5,6,7,8-tetrahydrofolate + L-serine [RHEA:15481]
